One subsystem of Gut microbiome atlas model msp_0456, a genome-scale metabolic model of unclassified Gemmiger (metagenomic species pangenome msp_0456): 9 reactions.
The model file names no subsystems; reactions are grouped by the subsystem or pathway that their identifiers have in BiGG, VMH, KEGG or MetaCyc, so a group may be only a fragment of its pathway.

- PPi + AMP + Phosphoenolpyruvate → ATP + Phosphate + Pyruvate + H+ in the cytosol. ATP:pyruvate,orthophosphate phosphotransferase (EC 2.7.9.1), no gene assigned.
- CoA + Pyruvate → Acetyl-CoA + Formate in the cytosol. Acetyl-CoA:formate C-acetyltransferase (EC 2.3.1.54), no gene assigned.
- NAD + L-Malate ⇌ NADH + CO2 + Pyruvate in the cytosol. (S)-Malate:NADP+ oxidoreductase(oxaloacetate-decarboxylating) (EC 1.1.1.38, 1.1.1.39, 1.1.1.40, 4.1.1.3), no gene assigned.
- NADP + L-Malate ⇌ NADPH + CO2 + Pyruvate in the cytosol. (S)-Malate:NADP+ oxidoreductase(oxaloacetate-decarboxylating) (EC 1.1.1.38, 1.1.1.39, 1.1.1.40, 4.1.1.3), no gene assigned.
- NADH + Pyruvate + H+ → NAD + D-Lactate in the cytosol. (R)-Lactate:NAD+ oxidoreductase (EC 1.1.1.28), no gene assigned.
- Oxaloacetate + H+ → CO2 + Pyruvate in the cytosol. Oxaloacetate carboxy-lyase (EC 4.1.1.3), no gene assigned.
- H2O + Acetylphosphate → Phosphate + Acetate + 2 H+ in the cytosol. Acetyl phosphate phosphohydrolase (EC 3.6.1.7), no gene assigned.
- H2O + (R)-S-Lactoylglutathione → GSH + H+ + D-Lactate in the cytosol. S-(2-Hydroxyacyl)glutathione hydrolase (EC 3.1.2.6), no gene assigned.
- Phosphoenolpyruvate + NDP → Pyruvate + NTP in the cytosol. NTP:pyruvate O2-phosphotransferase (EC 2.7.1.40), no gene assigned.

Subsystem: Pyruvate metabolism